Cell cycle

Organism: Lupinus angustifolius
Source: Plant Reactome R-LAN-9640670; GO: cell cycle (GO:0007049)

Inferred computationally, by protein orthology, from the curated rice pathway; names of forms and residue numbers follow that pathway's proteins.

Part of: Cellular processes
Contains the pathways:
- Mitosis

Members (sub-pathways included) (89): LOC109325277, LOC109325282, LOC109325378, LOC109325478, LOC109326148, LOC109327142, LOC109327379, LOC109327487, LOC109329876, LOC109330166, LOC109330452, LOC109330461, LOC109330463, LOC109330472, LOC109331346, LOC109331514, LOC109331732, LOC109332134, LOC109332209, LOC109332884, LOC109333296, LOC109333915, LOC109334404, LOC109334685, LOC109334861, LOC109335089, LOC109335760, LOC109336174, LOC109336424, LOC109336590, LOC109338344, LOC109338931, LOC109340026, LOC109340229, LOC109341279, LOC109341317, LOC109342820, LOC109343052, LOC109343084, LOC109343382, LOC109343403, LOC109343561, LOC109343880, LOC109344082, LOC109344375, LOC109344522, LOC109344583, LOC109345960, LOC109346245, LOC109346393, LOC109347714, LOC109348095, LOC109348300, LOC109348313, LOC109349154, LOC109349221, LOC109350117, LOC109350703, LOC109350805, LOC109351323, LOC109351628, LOC109351738, LOC109352016, LOC109352376, LOC109352522, LOC109352542, LOC109353828, LOC109354034, LOC109354995, LOC109355267, LOC109355574, LOC109356081, LOC109356684, LOC109357030, LOC109357127, LOC109357129, LOC109357776, LOC109358113, LOC109359001, LOC109361469, LOC109361664, LOC109362656, LOC109362809, LOC109362959, LOC109363323, LOC109363442, TanjilG_10197, TanjilG_17118, TanjilG_18166